EMBL GEMs Pontibaca methylaminivorans DSM 21219: Anaplerotic Reactions
Organism: Pontibaca methylaminivorans DSM 21219
3 reactions and 4 genes.
The model file names no subsystems; reactions are grouped by the subsystem or pathway that their identifiers have in BiGG, VMH, KEGG or MetaCyc, so a group may be only a fragment of its pathway.

1. Inorganic diphosphatase, EC 3.6.1.1
   H2O + Diphosphate -> H+ + 2 Phosphate  (cytosol)
   Genes: WP_076648097.1 or WP_076649274.1 or WP_076650002.1

2. Inorganic triphosphatase, EC 3.6.1.25
   H2O + Inorganic triphosphate -> H+ + Phosphate + Diphosphate  (cytosol)
   Genes: WP_076649274.1 or WP_076650002.1

3. Phosphoenolpyruvate carboxykinase, EC 4.1.1.49
   ATP + Oxaloacetate -> ADP + CO2 + Phosphoenolpyruvate  (cytosol)
   Genes: WP_076648584.1